S-adenosyl-L-methionine biosynthesis in Allobacillus salarius

Class: Amino-acid biosynthesis. Proteins placed by automatic annotation (unreviewed entries).

Sub-pathway: S-adenosyl-L-methionine from L-methionine
Step 1 of 1: methionine adenosyltransferase (EC 2.5.1.6). Genes: metK (FPQ13_11430, A0A556P9V0)
  L-methionine + ATP + H2O = S-adenosyl-L-methionine + phosphate + diphosphate [RHEA:21080]
